Pathway: RNA polymerase - Hominenteromicrobium mulieris
KEGG pathway hmb03020
Organism: Hominenteromicrobium mulieris (Prokaryotes > Bacteria > Clostridia > Hominenteromicrobium)
Projected from a reference pathway through KEGG orthologs, so not all of it need apply to this organism.
Only part of this genome's gene assignments is listed here.
Class: Genetic Information Processing > Transcription

Genes:
  ACI0CA_15480: DNA-directed RNA polymerase subunit alpha [K03040; EC 2.7.7.6]
  rpoB (ACI0CA_06205): DNA-directed RNA polymerase subunit beta [K03043; EC 2.7.7.6]
  rpoC (ACI0CA_06210): DNA-directed RNA polymerase subunit beta' [K03046; EC 2.7.7.6]
